Porphyrin and chlorophyll metabolism in Kluyveromyces marxianus
Subsystem of Kluyveromyces_marxianus (Yeast-Species-GEMs, models), a genome-scale metabolic model of Kluyveromyces marxianus. It holds 14 reactions and 13 genes.

- H+ + L-glycine + succinyl-CoA => 5-aminolevulinate + carbon dioxide + coenzyme A in the mitochondrion. 5-aminolevulinate synthase (EC 2.3.1.37), encoded by HEM1.
- ATP + L-glutamate + tRNA(Glu) => AMP + diphosphate + Glu-tRNA(Glu) in the cytoplasm. glutamyl-tRNA synthetase (EC 6.1.1.17), encoded by GUS1.
- ATP + L-glutamate + tRNA(Glu) => AMP + diphosphate + Glu-tRNA(Glu) in the mitochondrion. glutamyl-tRNA synthetase (EC 6.1.1.17), encoded by MSE1.
- 2 5-aminolevulinate => H+ + 2 H2O + porphobilinogen in the cytoplasm. porphobilinogen synthase (EC 4.2.1.24), encoded by HEM2.
- H2O + 4 porphobilinogen => 4 ammonium + preuroporphyrinogen in the cytoplasm. hydroxymethylbilane synthase (EC 2.5.1.61), encoded by HEM3.
- preuroporphyrinogen => H2O + uroporphyrinogen III in the cytoplasm. uroporphyrinogen-III synthase (EC 4.2.1.75), encoded by HEM4.
- 4 H+ + uroporphyrinogen III => 4 carbon dioxide + coproporphyrinogen III in the cytoplasm. uroporphyrinogen decarboxylase (uroporphyrinogen III) (EC 4.1.1.37), encoded by HEM12.
- coproporphyrinogen III + 2 H+ + oxygen => 2 carbon dioxide + 2 H2O + protoporphyrinogen in the cytoplasm. coproporphyrinogen oxidase (O2 required) (EC 1.3.3.3), encoded by HEM13.
- 2 S-adenosyl-L-methionine + uroporphyrinogen III => H+ + precorrin-2 + 2 S-adenosyl-L-homocysteine in the cytoplasm. uroporphyrinogen methyltransferase (EC 2.1.1.107), encoded by MET1.
- NAD + precorrin-2 => H+ + NADH + sirohydrochlorin in the cytoplasm. sirohydrochlorin dehydrogenase (EC 1.3.1.76, 4.99.1.4), encoded by MET8.
- iron(2+) + sirohydrochlorin => 3 H+ + siroheme in the cytoplasm. sirohydrochlorin ferrochetalase (EC 1.3.1.76, 4.99.1.4), encoded by MET8.
- 3 oxygen + 2 protoporphyrinogen => 6 H2O + 2 protoporphyrin in the mitochondrion. protoporphyrinogen oxidase (EC 1.3.3.4), encoded by HEM14.
- iron(2+) + protoporphyrin => ferroheme b + 2 H+ in the mitochondrion. ferrochelatase (EC 4.99.1.1), encoded by HEM15.
- farnesyl diphosphate + ferroheme b + H2O => diphosphate + heme o in the mitochondrion. Heme O synthase (EC 2.5.1.-), encoded by COX10.